Clusters of the STRING functional association network
Organism: Diploscapter pachys

RNase H, and Histidine phosphatase superfamily (branch 1): WR25_11986 (Uncharacterized protein); WR25_25024 (RNase H domain-containing protein); WR25_17964 (Uncharacterized protein); WR25_03742 (RNase H domain-containing protein); WR25_15253 (RNase H domain-containing protein)
Mostly uncharacterized, incl. Peptidase C2, calpain, domain III, and Chitin binding domain superfamily: WR25_06045 (C-type lectin domain-containing protein); WR25_04113 (Uncharacterized protein); WR25_06769 (Uncharacterized protein); WR25_04417 (Uncharacterized protein); WR25_26678 (Uncharacterized protein); WR25_05632 (Uncharacterized protein); WR25_05631 (Uncharacterized protein); WR25_13041 (Uncharacterized protein); WR25_16438 (Uncharacterized protein); WR25_22194 (C2H2-type domain-containing protein); WR25_24122 (Uncharacterized protein); WR25_10932 (Uncharacterized protein); WR25_01853 (Uncharacterized protein); WR25_02288 (Uncharacterized protein); WR25_07277 (Uncharacterized protein); WR25_07278 (Uncharacterized protein); WR25_03207 (C2 domain-containing protein); WR25_03080 (SERPIN domain-containing protein); WR25_21988 (Myotubularin phosphatase domain-containing protein); WR25_21667 (ANK_REP_REGION domain-containing protein); WR25_02126 (Calpain catalytic domain-containing protein); WR25_09456 (Uncharacterized protein); WR25_06172 (Major sperm protein)
Mixed, incl. Peptidase C2, calpain, domain III, and K homology domain superfamily, prokaryotic type: WR25_06045 (C-type lectin domain-containing protein); WR25_04113 (Uncharacterized protein); WR25_06769 (Uncharacterized protein); WR25_04417 (Uncharacterized protein); WR25_26678 (Uncharacterized protein); WR25_05632 (Uncharacterized protein); WR25_05631 (Uncharacterized protein); WR25_13041 (Uncharacterized protein); WR25_22194 (C2H2-type domain-containing protein); WR25_21988 (Myotubularin phosphatase domain-containing protein); WR25_02126 (Calpain catalytic domain-containing protein); WR25_09456 (Uncharacterized protein)
Glutamine family amino acid biosynthetic process, and Endogenous sterols: WR25_15910 (Glutamine synthetase); WR25_06494 (Uncharacterized protein); WR25_20668 (ANK_REP_REGION domain-containing protein); WR25_20667 (ANK_REP_REGION domain-containing protein); WR25_26154 (ANK_REP_REGION domain-containing protein); WR25_12262 (Rieske domain-containing protein); WR25_02301 (Uncharacterized protein); WR25_15842 (Gln-synt_C domain-containing protein); WR25_02217 (Uncharacterized protein); WR25_20421 (2Fe-2S ferredoxin-type domain-containing protein); WR25_20405 (Glutamine synthetase); WR25_19846 (Glutamate dehydrogenase); WR25_04944 (Uncharacterized protein); WR25_08325 (Uncharacterized protein); WR25_12733 (Uncharacterized protein); WR25_19688 (Uncharacterized protein); WR25_10284 (Uncharacterized protein); WR25_11013 (Gln-synt_C domain-containing protein); WR25_03542 (Gln-synt_C domain-containing protein); WR25_18325 (Glutamate dehydrogenase); WR25_17286 (CN hydrolase domain-containing protein); WR25_12797 (Pyr_redox_2 domain-containing protein); WR25_02047 (Uncharacterized protein); WR25_07328 (Glutamine amidotransferase type-2 domain-containing protein); WR25_07325 (Uncharacterized protein); WR25_27023 (ELFV_dehydrog_N domain-containing protein); WR25_14845 (Rieske domain-containing protein); WR25_14222 (Uncharacterized protein); WR25_16182 (Amidase domain-containing protein); WR25_10630 (2Fe-2S ferredoxin-type domain-containing protein); WR25_08616 (BPL/LPL catalytic domain-containing protein); WR25_21635 (ANK_REP_REGION domain-containing protein); WR25_21636 (EF-hand_14 domain-containing protein); WR25_25975 (NADPH:adrenodoxin oxidoreductase, mitochondrial); WR25_16621 (ANK_REP_REGION domain-containing protein); WR25_16136 (Uncharacterized protein); WR25_26541 (Amidase domain-containing protein); WR25_17730 (ANK_REP_REGION domain-containing protein); WR25_21229 (Uncharacterized protein); WR25_21232 (Glutamine amidotransferase type-2 domain-containing protein); WR25_21228 (Uncharacterized protein); WR25_23915 (Fer4_20 domain-containing protein); WR25_05957 (ELFV_dehydrog domain-containing protein); WR25_22678 (Uncharacterized protein); WR25_18824 (Uncharacterized protein); WR25_02899 (Transgly domain-containing protein)
Glutamine family amino acid biosynthetic process, and Endogenous sterols: WR25_15910 (Glutamine synthetase); WR25_06494 (Uncharacterized protein); WR25_20668 (ANK_REP_REGION domain-containing protein); WR25_20667 (ANK_REP_REGION domain-containing protein); WR25_26154 (ANK_REP_REGION domain-containing protein); WR25_02301 (Uncharacterized protein); WR25_15842 (Gln-synt_C domain-containing protein); WR25_02217 (Uncharacterized protein); WR25_20421 (2Fe-2S ferredoxin-type domain-containing protein); WR25_20405 (Glutamine synthetase); WR25_19846 (Glutamate dehydrogenase); WR25_04944 (Uncharacterized protein); WR25_08325 (Uncharacterized protein); WR25_12733 (Uncharacterized protein); WR25_19688 (Uncharacterized protein); WR25_10284 (Uncharacterized protein); WR25_11013 (Gln-synt_C domain-containing protein); WR25_03542 (Gln-synt_C domain-containing protein); WR25_18325 (Glutamate dehydrogenase); WR25_12797 (Pyr_redox_2 domain-containing protein); WR25_02047 (Uncharacterized protein); WR25_07328 (Glutamine amidotransferase type-2 domain-containing protein); WR25_07325 (Uncharacterized protein); WR25_27023 (ELFV_dehydrog_N domain-containing protein); WR25_14222 (Uncharacterized protein); WR25_16182 (Amidase domain-containing protein); WR25_10630 (2Fe-2S ferredoxin-type domain-containing protein); WR25_21635 (ANK_REP_REGION domain-containing protein); WR25_25975 (NADPH:adrenodoxin oxidoreductase, mitochondrial); WR25_16621 (ANK_REP_REGION domain-containing protein); WR25_16136 (Uncharacterized protein); WR25_26541 (Amidase domain-containing protein); WR25_17730 (ANK_REP_REGION domain-containing protein); WR25_21229 (Uncharacterized protein); WR25_21232 (Glutamine amidotransferase type-2 domain-containing protein); WR25_21228 (Uncharacterized protein); WR25_23915 (Fer4_20 domain-containing protein); WR25_05957 (ELFV_dehydrog domain-containing protein); WR25_22678 (Uncharacterized protein); WR25_18824 (Uncharacterized protein)
Glutamine family amino acid biosynthetic process, and Endogenous sterols: WR25_15910 (Glutamine synthetase); WR25_06494 (Uncharacterized protein); WR25_20668 (ANK_REP_REGION domain-containing protein); WR25_20667 (ANK_REP_REGION domain-containing protein); WR25_26154 (ANK_REP_REGION domain-containing protein); WR25_02301 (Uncharacterized protein); WR25_15842 (Gln-synt_C domain-containing protein); WR25_20421 (2Fe-2S ferredoxin-type domain-containing protein); WR25_20405 (Glutamine synthetase); WR25_19846 (Glutamate dehydrogenase); WR25_04944 (Uncharacterized protein); WR25_08325 (Uncharacterized protein); WR25_19688 (Uncharacterized protein); WR25_11013 (Gln-synt_C domain-containing protein); WR25_03542 (Gln-synt_C domain-containing protein); WR25_18325 (Glutamate dehydrogenase); WR25_12797 (Pyr_redox_2 domain-containing protein); WR25_02047 (Uncharacterized protein); WR25_07328 (Glutamine amidotransferase type-2 domain-containing protein); WR25_07325 (Uncharacterized protein); WR25_27023 (ELFV_dehydrog_N domain-containing protein); WR25_14222 (Uncharacterized protein); WR25_10630 (2Fe-2S ferredoxin-type domain-containing protein); WR25_21635 (ANK_REP_REGION domain-containing protein); WR25_25975 (NADPH:adrenodoxin oxidoreductase, mitochondrial); WR25_16621 (ANK_REP_REGION domain-containing protein); WR25_16136 (Uncharacterized protein); WR25_26541 (Amidase domain-containing protein); WR25_17730 (ANK_REP_REGION domain-containing protein); WR25_21229 (Uncharacterized protein); WR25_21232 (Glutamine amidotransferase type-2 domain-containing protein); WR25_21228 (Uncharacterized protein); WR25_23915 (Fer4_20 domain-containing protein); WR25_22678 (Uncharacterized protein); WR25_18824 (Uncharacterized protein)
Glutamate biosynthetic process, and Glutamine synthetase, N-terminal domain: WR25_15910 (Glutamine synthetase); WR25_20668 (ANK_REP_REGION domain-containing protein); WR25_20667 (ANK_REP_REGION domain-containing protein); WR25_26154 (ANK_REP_REGION domain-containing protein); WR25_02301 (Uncharacterized protein); WR25_15842 (Gln-synt_C domain-containing protein); WR25_20421 (2Fe-2S ferredoxin-type domain-containing protein); WR25_20405 (Glutamine synthetase); WR25_19846 (Glutamate dehydrogenase); WR25_04944 (Uncharacterized protein); WR25_08325 (Uncharacterized protein); WR25_11013 (Gln-synt_C domain-containing protein); WR25_03542 (Gln-synt_C domain-containing protein); WR25_18325 (Glutamate dehydrogenase); WR25_12797 (Pyr_redox_2 domain-containing protein); WR25_02047 (Uncharacterized protein); WR25_07328 (Glutamine amidotransferase type-2 domain-containing protein); WR25_07325 (Uncharacterized protein); WR25_27023 (ELFV_dehydrog_N domain-containing protein); WR25_14222 (Uncharacterized protein); WR25_10630 (2Fe-2S ferredoxin-type domain-containing protein); WR25_21635 (ANK_REP_REGION domain-containing protein); WR25_25975 (NADPH:adrenodoxin oxidoreductase, mitochondrial); WR25_16621 (ANK_REP_REGION domain-containing protein); WR25_16136 (Uncharacterized protein); WR25_17730 (ANK_REP_REGION domain-containing protein); WR25_21229 (Uncharacterized protein); WR25_21232 (Glutamine amidotransferase type-2 domain-containing protein); WR25_21228 (Uncharacterized protein); WR25_23915 (Fer4_20 domain-containing protein)
Glutamate biosynthetic process, and Glutamine synthetase, catalytic domain: WR25_15910 (Glutamine synthetase); WR25_20668 (ANK_REP_REGION domain-containing protein); WR25_20667 (ANK_REP_REGION domain-containing protein); WR25_26154 (ANK_REP_REGION domain-containing protein); WR25_20405 (Glutamine synthetase); WR25_19846 (Glutamate dehydrogenase); WR25_04944 (Uncharacterized protein); WR25_08325 (Uncharacterized protein); WR25_11013 (Gln-synt_C domain-containing protein); WR25_03542 (Gln-synt_C domain-containing protein); WR25_18325 (Glutamate dehydrogenase); WR25_12797 (Pyr_redox_2 domain-containing protein); WR25_02047 (Uncharacterized protein); WR25_07328 (Glutamine amidotransferase type-2 domain-containing protein); WR25_07325 (Uncharacterized protein); WR25_27023 (ELFV_dehydrog_N domain-containing protein); WR25_21635 (ANK_REP_REGION domain-containing protein); WR25_16621 (ANK_REP_REGION domain-containing protein); WR25_16136 (Uncharacterized protein); WR25_17730 (ANK_REP_REGION domain-containing protein); WR25_21229 (Uncharacterized protein); WR25_21232 (Glutamine amidotransferase type-2 domain-containing protein); WR25_21228 (Uncharacterized protein); WR25_23915 (Fer4_20 domain-containing protein)
Glutamate biosynthetic process, and Glu/Leu/Phe/Val dehydrogenase, dimerisation domain: WR25_20668 (ANK_REP_REGION domain-containing protein); WR25_20667 (ANK_REP_REGION domain-containing protein); WR25_20405 (Glutamine synthetase); WR25_19846 (Glutamate dehydrogenase); WR25_04944 (Uncharacterized protein); WR25_08325 (Uncharacterized protein); WR25_11013 (Gln-synt_C domain-containing protein); WR25_18325 (Glutamate dehydrogenase); WR25_12797 (Pyr_redox_2 domain-containing protein); WR25_02047 (Uncharacterized protein); WR25_07328 (Glutamine amidotransferase type-2 domain-containing protein); WR25_07325 (Uncharacterized protein); WR25_27023 (ELFV_dehydrog_N domain-containing protein); WR25_16621 (ANK_REP_REGION domain-containing protein); WR25_17730 (ANK_REP_REGION domain-containing protein); WR25_21229 (Uncharacterized protein); WR25_21232 (Glutamine amidotransferase type-2 domain-containing protein); WR25_21228 (Uncharacterized protein); WR25_23915 (Fer4_20 domain-containing protein)
Glutamate biosynthetic process, and Glutamine synthetase, catalytic domain: WR25_20668 (ANK_REP_REGION domain-containing protein); WR25_20667 (ANK_REP_REGION domain-containing protein); WR25_20405 (Glutamine synthetase); WR25_04944 (Uncharacterized protein); WR25_11013 (Gln-synt_C domain-containing protein); WR25_18325 (Glutamate dehydrogenase); WR25_12797 (Pyr_redox_2 domain-containing protein); WR25_02047 (Uncharacterized protein); WR25_07328 (Glutamine amidotransferase type-2 domain-containing protein); WR25_07325 (Uncharacterized protein); WR25_16621 (ANK_REP_REGION domain-containing protein); WR25_17730 (ANK_REP_REGION domain-containing protein); WR25_23915 (Fer4_20 domain-containing protein)
Ammonia assimilation cycle: WR25_12797 (Pyr_redox_2 domain-containing protein); WR25_02047 (Uncharacterized protein); WR25_07328 (Glutamine amidotransferase type-2 domain-containing protein); WR25_07325 (Uncharacterized protein); WR25_23915 (Fer4_20 domain-containing protein)
Mixed, incl. K homology domain superfamily, prokaryotic type, and Myotubularin-like phosphatase domain: WR25_06045 (C-type lectin domain-containing protein); WR25_06769 (Uncharacterized protein); WR25_05631 (Uncharacterized protein); WR25_13041 (Uncharacterized protein); WR25_21988 (Myotubularin phosphatase domain-containing protein)
Glutaminase, EF-hand domain, and Glutamate decarboxylase activity: WR25_20668 (ANK_REP_REGION domain-containing protein); WR25_20405 (Glutamine synthetase); WR25_04944 (Uncharacterized protein); WR25_16621 (ANK_REP_REGION domain-containing protein); WR25_17730 (ANK_REP_REGION domain-containing protein)
GXGXG motif, and Glutamate dehydrogenase: WR25_19846 (Glutamate dehydrogenase); WR25_08325 (Uncharacterized protein); WR25_21229 (Uncharacterized protein); WR25_21232 (Glutamine amidotransferase type-2 domain-containing protein); WR25_21228 (Uncharacterized protein)
Glutamine synthetase, catalytic domain, and Glutaminase, EF-hand domain: WR25_15910 (Glutamine synthetase); WR25_26154 (ANK_REP_REGION domain-containing protein); WR25_03542 (Gln-synt_C domain-containing protein); WR25_21635 (ANK_REP_REGION domain-containing protein); WR25_16136 (Uncharacterized protein)
Mixed, incl. Transglycosylase, and Glutamate dehydrogenase (NAD+) activity: WR25_06494 (Uncharacterized protein); WR25_19688 (Uncharacterized protein); WR25_26541 (Amidase domain-containing protein); WR25_22678 (Uncharacterized protein); WR25_18824 (Uncharacterized protein)
Mixed, incl. Penicillin binding protein transpeptidase domain, and Glutamate/Leucine/Phenylalanine/Valine dehydrogenase: WR25_02217 (Uncharacterized protein); WR25_12733 (Uncharacterized protein); WR25_10284 (Uncharacterized protein); WR25_16182 (Amidase domain-containing protein); WR25_05957 (ELFV_dehydrog domain-containing protein)
Proline metabolic process, and Degradation of GABA: WR25_18124 (Delta-1-pyrroline-5-carboxylate synthase); WR25_20012 (Uncharacterized protein); WR25_12278 (Pyrroline-5-carboxylate reductase); WR25_20962 (Uncharacterized protein); WR25_06913 (F420_oxidored domain-containing protein); WR25_04741 (Aldedh domain-containing protein); WR25_09725 (Aldedh domain-containing protein); WR25_02843 (Delta-1-pyrroline-5-carboxylate dehydrogenase); WR25_04820 (Pyrroline-5-carboxylate reductase); WR25_01992 (Delta-1-pyrroline-5-carboxylate synthase); WR25_16194 (Uncharacterized protein); WR25_15384 (Aldedh domain-containing protein); WR25_06069 (Proline dehydrogenase); WR25_03018 (Proline dehydrogenase); WR25_24576 (Uncharacterized protein); WR25_06508 (Uncharacterized protein); WR25_19248 (Uncharacterized protein)
Proline metabolic process: WR25_18124 (Delta-1-pyrroline-5-carboxylate synthase); WR25_12278 (Pyrroline-5-carboxylate reductase); WR25_20962 (Uncharacterized protein); WR25_06913 (F420_oxidored domain-containing protein); WR25_02843 (Delta-1-pyrroline-5-carboxylate dehydrogenase); WR25_04820 (Pyrroline-5-carboxylate reductase); WR25_01992 (Delta-1-pyrroline-5-carboxylate synthase); WR25_16194 (Uncharacterized protein); WR25_15384 (Aldedh domain-containing protein); WR25_06069 (Proline dehydrogenase); WR25_03018 (Proline dehydrogenase)
Proline metabolic process: WR25_18124 (Delta-1-pyrroline-5-carboxylate synthase); WR25_12278 (Pyrroline-5-carboxylate reductase); WR25_20962 (Uncharacterized protein); WR25_02843 (Delta-1-pyrroline-5-carboxylate dehydrogenase); WR25_01992 (Delta-1-pyrroline-5-carboxylate synthase); WR25_03018 (Proline dehydrogenase)
Amidase signature domain, and Carbon-nitrogen ligase activity, with glutamine as amido-N-donor: WR25_18118 (Glutamyl-tRNA(Gln) amidotransferase subunit C, mitochondrial); WR25_26106 (AA_TRNA_LIGASE_II domain-containing protein); WR25_04698 (AA_TRNA_LIGASE_II domain-containing protein); WR25_11448 (Uncharacterized protein); WR25_17103 (Glutamine amidotransferase type-2 domain-containing protein); WR25_17104 (ANK_REP_REGION domain-containing protein); WR25_09087 (Glutamyl-tRNA(Gln) amidotransferase subunit C, mitochondrial); WR25_19316 (Amidase domain-containing protein); WR25_15193 (Amidase domain-containing protein); WR25_24990 (Uncharacterized protein); WR25_09674 (Uncharacterized protein); WR25_20611 (Glutamine amidotransferase type-2 domain-containing protein); WR25_09795 (Amidase domain-containing protein); WR25_19513 (tRNA-synt_2 domain-containing protein); WR25_25961 (Amidase domain-containing protein); WR25_00875 (Amidase domain-containing protein); WR25_15974 (Glutamyl-tRNA(Gln) amidotransferase subunit B, mitochondrial); WR25_02599 (Glutamyl-tRNA(Gln) amidotransferase subunit B, mitochondrial); WR25_02121 (Uncharacterized protein); WR25_04474 (Amidase domain-containing protein); WR25_09155 (Glutamine amidotransferase type-2 domain-containing protein); WR25_09154 (ANK_REP_REGION domain-containing protein); WR25_17128 (Uncharacterized protein); WR25_13250 (Amidase domain-containing protein); WR25_06399 (Uncharacterized protein); WR25_09252 (Amidase domain-containing protein); WR25_22960 (Asparagine synthetase domain-containing protein); WR25_19066 (tRNA-synt_1c domain-containing protein); WR25_06135 (GatB_N domain-containing protein); WR25_12242 (TPR_REGION domain-containing protein)
Amidase signature domain, and glutamyl-tRNA(Gln) amidotransferase complex: WR25_18118 (Glutamyl-tRNA(Gln) amidotransferase subunit C, mitochondrial); WR25_26106 (AA_TRNA_LIGASE_II domain-containing protein); WR25_04698 (AA_TRNA_LIGASE_II domain-containing protein); WR25_09087 (Glutamyl-tRNA(Gln) amidotransferase subunit C, mitochondrial); WR25_19316 (Amidase domain-containing protein); WR25_15193 (Amidase domain-containing protein); WR25_24990 (Uncharacterized protein); WR25_09795 (Amidase domain-containing protein); WR25_19513 (tRNA-synt_2 domain-containing protein); WR25_25961 (Amidase domain-containing protein); WR25_00875 (Amidase domain-containing protein); WR25_15974 (Glutamyl-tRNA(Gln) amidotransferase subunit B, mitochondrial); WR25_02599 (Glutamyl-tRNA(Gln) amidotransferase subunit B, mitochondrial); WR25_02121 (Uncharacterized protein); WR25_09154 (ANK_REP_REGION domain-containing protein); WR25_13250 (Amidase domain-containing protein); WR25_09252 (Amidase domain-containing protein); WR25_19066 (tRNA-synt_1c domain-containing protein); WR25_06135 (GatB_N domain-containing protein); WR25_12242 (TPR_REGION domain-containing protein)
Mixed, incl. glutamyl-tRNA(Gln) amidotransferase complex, and Amidase activity: WR25_26106 (AA_TRNA_LIGASE_II domain-containing protein); WR25_04698 (AA_TRNA_LIGASE_II domain-containing protein); WR25_19316 (Amidase domain-containing protein); WR25_15193 (Amidase domain-containing protein); WR25_09795 (Amidase domain-containing protein); WR25_19513 (tRNA-synt_2 domain-containing protein); WR25_25961 (Amidase domain-containing protein); WR25_00875 (Amidase domain-containing protein); WR25_15974 (Glutamyl-tRNA(Gln) amidotransferase subunit B, mitochondrial); WR25_02599 (Glutamyl-tRNA(Gln) amidotransferase subunit B, mitochondrial); WR25_09154 (ANK_REP_REGION domain-containing protein); WR25_19066 (tRNA-synt_1c domain-containing protein); WR25_06135 (GatB_N domain-containing protein); WR25_12242 (TPR_REGION domain-containing protein)
glutamyl-tRNA(Gln) amidotransferase complex, and asparaginyl-tRNA aminoacylation: WR25_26106 (AA_TRNA_LIGASE_II domain-containing protein); WR25_15193 (Amidase domain-containing protein); WR25_19513 (tRNA-synt_2 domain-containing protein); WR25_00875 (Amidase domain-containing protein); WR25_15974 (Glutamyl-tRNA(Gln) amidotransferase subunit B, mitochondrial); WR25_19066 (tRNA-synt_1c domain-containing protein); WR25_06135 (GatB_N domain-containing protein); WR25_12242 (TPR_REGION domain-containing protein)
Mixed, incl. Peptidase C2, calpain, domain III, and Protein K48-linked deubiquitination: WR25_04113 (Uncharacterized protein); WR25_04417 (Uncharacterized protein); WR25_05632 (Uncharacterized protein); WR25_22194 (C2H2-type domain-containing protein); WR25_09456 (Uncharacterized protein)
glutamyl-tRNA(Gln) amidotransferase complex, and Asparaginase activity: WR25_04698 (AA_TRNA_LIGASE_II domain-containing protein); WR25_19316 (Amidase domain-containing protein); WR25_09795 (Amidase domain-containing protein); WR25_02599 (Glutamyl-tRNA(Gln) amidotransferase subunit B, mitochondrial); WR25_09154 (ANK_REP_REGION domain-containing protein)
Asparagine synthase, and Asparaginase activity: WR25_11448 (Uncharacterized protein); WR25_17103 (Glutamine amidotransferase type-2 domain-containing protein); WR25_17104 (ANK_REP_REGION domain-containing protein); WR25_06399 (Uncharacterized protein); WR25_22960 (Asparagine synthetase domain-containing protein)
Mixed, incl. Polyamine biosynthetic process, and Peptidase M20: WR25_11382 (M20_dimer domain-containing protein); WR25_10052 (S-adenosylmethionine synthase); WR25_08877 (Uncharacterized protein); WR25_11160 (APH domain-containing protein); WR25_16155 (Aminotran_1_2 domain-containing protein); WR25_02008 (PABS domain-containing protein); WR25_20560 (PABS domain-containing protein); WR25_20559 (PABS domain-containing protein); WR25_00813 (Aminotran_1_2 domain-containing protein); WR25_11765 (Uncharacterized protein); WR25_02366 (Uncharacterized protein); WR25_13219 (CN hydrolase domain-containing protein); WR25_19475 (Uncharacterized protein); WR25_22005 (Uncharacterized protein); WR25_13350 (N-acetyltransferase domain-containing protein); WR25_04574 (Uncharacterized protein); WR25_09439 (M20_dimer domain-containing protein); WR25_10571 (BATS domain-containing protein); WR25_09044 (Uncharacterized protein); WR25_01381 (Uncharacterized protein); WR25_07546 (M20_dimer domain-containing protein); WR25_05387 (Uncharacterized protein); WR25_00593 (M20_dimer domain-containing protein); WR25_21288 (Uncharacterized protein); WR25_23684 (Uncharacterized protein); WR25_21593 (Uncharacterized protein); WR25_24536 (Uncharacterized protein); WR25_04029 (M20_dimer domain-containing protein); WR25_03008 (Uncharacterized protein); WR25_00498 (Uncharacterized protein); WR25_13843 (Uncharacterized protein); WR25_00509 (S-adenosylmethionine decarboxylase proenzyme); WR25_19891 (M20_dimer domain-containing protein); WR25_08172 (Uncharacterized protein); WR25_23901 (Uncharacterized protein); WR25_19528 (Uncharacterized protein); WR25_09034 (Uncharacterized protein); WR25_14776 (Uncharacterized protein); WR25_02907 (Uncharacterized protein); WR25_07375 (Lyase_1 domain-containing protein); WR25_13622 (Uncharacterized protein); WR25_09360 (Uncharacterized protein)
Mixed, incl. Polyamine biosynthetic process, and Arginine metabolic process: WR25_10052 (S-adenosylmethionine synthase); WR25_11160 (APH domain-containing protein); WR25_16155 (Aminotran_1_2 domain-containing protein); WR25_02008 (PABS domain-containing protein); WR25_20560 (PABS domain-containing protein); WR25_20559 (PABS domain-containing protein); WR25_00813 (Aminotran_1_2 domain-containing protein); WR25_11765 (Uncharacterized protein); WR25_02366 (Uncharacterized protein); WR25_13219 (CN hydrolase domain-containing protein); WR25_19475 (Uncharacterized protein); WR25_22005 (Uncharacterized protein); WR25_13350 (N-acetyltransferase domain-containing protein); WR25_04574 (Uncharacterized protein); WR25_09439 (M20_dimer domain-containing protein); WR25_10571 (BATS domain-containing protein); WR25_09044 (Uncharacterized protein); WR25_01381 (Uncharacterized protein); WR25_05387 (Uncharacterized protein); WR25_00593 (M20_dimer domain-containing protein); WR25_21288 (Uncharacterized protein); WR25_23684 (Uncharacterized protein); WR25_21593 (Uncharacterized protein); WR25_04029 (M20_dimer domain-containing protein); WR25_03008 (Uncharacterized protein); WR25_13843 (Uncharacterized protein); WR25_00509 (S-adenosylmethionine decarboxylase proenzyme); WR25_19891 (M20_dimer domain-containing protein); WR25_08172 (Uncharacterized protein); WR25_23901 (Uncharacterized protein); WR25_19528 (Uncharacterized protein); WR25_09034 (Uncharacterized protein); WR25_02907 (Uncharacterized protein); WR25_07375 (Lyase_1 domain-containing protein); WR25_13622 (Uncharacterized protein); WR25_09360 (Uncharacterized protein)
